One subsystem of Gut microbiome atlas model msp_1008, a genome-scale metabolic model of unclassified ML615J-28 Tenericutes (metagenomic species pangenome msp_1008): 7 reactions.
The model file names no subsystems; reactions are grouped by the subsystem or pathway that their identifiers have in BiGG, VMH, KEGG or MetaCyc, so a group may be only a fragment of its pathway.

- UTP + Glucose-1-phosphate <=> PPi + UDP-glucose in the cytosol. UTP:alpha-D-glucose-1-phosphate uridylyltransferase (EC 2.7.7.9), no gene assigned.
- NADP + Xylose <=> NADPH + H+ + D-Xylonolactone in the cytosol. D-xylose:NADP+ 1-oxidoreductase (EC 1.1.1.179), no gene assigned.
- NADH + H+ + L-Arabinose => NAD + L-Lyxitol in the cytosol. L-Arabitol:NAD+ 1-oxidoreductase (EC 1.1.1.21), no gene assigned.
- NADPH + H+ + L-Arabinose => NADP + L-Lyxitol in the cytosol. L-Arabitol:NADP+ 1-oxidoreductase (EC 1.1.1.21), no gene assigned.
- L-Arabinose <=> L-Ribulose in the cytosol. L-Arabinose ketol-isomerase (EC 5.3.1.4), no gene assigned.
- H2O + Digalacturonate => 2 D-Galacturonate in the cytosol. rxn05122 (EC 3.2.1.67), no gene assigned.
- D-Galacturonate <=> D-Tagaturonate in the cytosol. D-Galacturonate ketol-isomerase (EC 5.3.1.12), no gene assigned.

Subsystem: Pentose and glucuronate interconversions